Lyases: other lyases (EC 4.99) in the metabolic network seed_Seed169963_1 of Listeria monocytogenes serovar 1/2a (strain ATCC BAA-679 / EGD-e)

- sirohydrochlorin cobalt-lyase (rxn04045): Cobalt-sirohydrochlorin <=> 6 H(+) + sirohydrochlorin + Co(2+) [cytoplasm]. Genes: peg.1194. EC 4.99.1.3
- protoheme ferro-lyase (protoporphyrin-forming) (rxn00224): Protoporphyrin + Fe(2+) <=> heme b + 2 H(+) [cytoplasm]. Genes: peg.2202. EC 4.99.1.1
